Organism: Setaria italica
Source: PlantRegMap
Method: promoter motif matches that lie in conserved elements or pass the FunTFBS conservation filter

Targets with a functional binding site (FunTFBS) (9):
Seita.2G118400, Seita.2G145400, Seita.2G368400, Seita.4G113800, Seita.5G138900, Seita.6G078100, Seita.7G202300, Seita.7G284300, Seita.8G060100

Targets with a motif in a conserved element (50):
Seita.5G057300, Seita.3G055300, Seita.9G524500, Seita.5G313600, Seita.5G033000, Seita.1G220600, Seita.9G081100, Seita.9G437100, Seita.9G047200, Seita.5G147200, Seita.9G458800, Seita.5G402700, Seita.7G264600, Seita.9G169200, Seita.2G008400, Seita.9G103000, Seita.1G275300, Seita.7G199300, Seita.4G030900, Seita.1G279900, Seita.3G044400, Seita.3G044300, Seita.9G448500, Seita.3G018400, Seita.9G482800,
Seita.6G234700, Seita.3G362500, Seita.1G078400, Seita.2G242100, Seita.6G165400, Seita.5G347800, Seita.3G386800, Seita.7G264500, Seita.2G007300, Seita.2G268300, Seita.4G065300, Seita.6G144400, Seita.1G269700, Seita.4G063000, Seita.9G548500, Seita.5G073500, Seita.9G278000, Seita.9G068300, Seita.8G060900, Seita.2G417100, Seita.3G109700, Seita.3G087500, Seita.6G191500, Seita.2G170700, Seita.5G264400

Regulon: Seita.2G205900 targets
